Photosynthesis > photophosphorylation > photosystem II > assembly > stabilizing factor (Psb33)
Phyllostachys edulis, MapMan bin assignment (PLAZA 5.0)

Identifier: 1.1.1.3.13
Parent bin: Photosynthesis > photophosphorylation > photosystem II > assembly

Genes assigned to this bin (3):
- PH02Gene29149
- PH02Gene24682
- PH02Gene37595
